Pathway: Fructose and mannose metabolism - Mus musculus (house mouse)
KEGG pathway mmu00051
Organism: Mus musculus (house mouse) (Eukaryotes > Animals > Mammals > Rodents)
Class: Metabolism > Carbohydrate metabolism

## GDP-Man biosynthesis, Man => GDP-Man (module M01015, complete in this genome)
Step 1: D-Mannose => D-Mannose 6-phosphate. ATP + D-Mannose <=> ADP + D-Mannose 6-phosphate (R01326, EC 2.7.1.1). Catalysed by hexokinase: Hk1 (15275), Hk2 (15277), Hk3 (212032), Hkdc1 (216019).
Step 2: D-Mannose 6-phosphate <=> D-Mannose 1-phosphate (R01818, EC 5.4.2.8). Catalysed by phosphomannomutase: Pmm1 (29858), Pmm2 (54128).
Step 3: D-Mannose 1-phosphate => GDP-mannose. GTP + D-Mannose 1-phosphate <=> Diphosphate + GDP-mannose (R00885, EC 2.7.7.13). Catalysed by mannose-1-phosphate guanylyltransferase: Gmppb (331026), Gmppa (69080).

## GDP-L-Fuc biosynthesis, GDP-Man => GDP-L-Fuc (module M01016, complete in this genome)
Step 1: GDP-mannose => GDP-4-dehydro-6-deoxy-D-mannose. GDP-mannose <=> GDP-4-dehydro-6-deoxy-D-mannose + H2O (R00888, EC 4.2.1.47). Catalysed by GDPmannose 4,6-dehydratase: Gmds (218138).
Step 2: GDP-4-dehydro-6-deoxy-D-mannose => GDP-L-fucose. GDP-L-fucose + NADP+ <=> GDP-4-dehydro-6-deoxy-D-mannose + NADPH + H+ (R05692, EC 1.1.1.271). Catalysed by GDP-L-fucose synthase: Gfus (22122).

## Further reactions
D-Fructose 6-phosphate <=> D-Mannose 6-phosphate. D-Mannose 6-phosphate <=> D-Fructose 6-phosphate (R00772, EC 5.3.1.8). Catalysed by mannose-6-phosphate isomerase: Mpi (110119).
D-Fructose => D-Fructose 6-phosphate. ATP + D-Fructose <=> ADP + D-Fructose 6-phosphate (R00760, EC 2.7.1.1). Catalysed by hexokinase: Hk1, Hk2, Hk3, Hkdc1.
D-Fructose 6-phosphate => D-Fructose 1,6-bisphosphate. ATP + D-Fructose 6-phosphate <=> ADP + D-Fructose 1,6-bisphosphate (R00756, EC 2.7.1.11). Catalysed by 6-phosphofructokinase 1: Pfkl (18641), Pfkm (18642), Pfkp (56421).
D-Fructose 1,6-bisphosphate => D-Fructose 6-phosphate. D-Fructose 1,6-bisphosphate + H2O <=> D-Fructose 6-phosphate + Orthophosphate (R00762, EC 3.1.3.11). Catalysed by fructose-1,6-bisphosphatase I: Fbp2 (14120), Fbp1 (14121).
D-Fructose 1,6-bisphosphate <=> D-Glyceraldehyde 3-phosphate. D-Fructose 1,6-bisphosphate <=> Glycerone phosphate + D-Glyceraldehyde 3-phosphate (R01068, EC 4.1.2.13). Catalysed by fructose-bisphosphate aldolase, class I: Aldoa (11674), Aldoc (11676), Aldob (230163), Aldoart1 (353204), Aldoart2 (79459).
D-Glyceraldehyde 3-phosphate <=> Glycerone phosphate (R01015, EC 5.3.1.1). Catalysed by triosephosphate isomerase (TIM): Tpi1 (21991).
beta-D-Fructose 2,6-bisphosphate => D-Fructose 6-phosphate. beta-D-Fructose 2,6-bisphosphate + H2O <=> D-Fructose 6-phosphate + Orthophosphate (R00763, EC 3.1.3.46). Catalysed by 6-phosphofructo-2-kinase / fructose-2,6-biphosphatase 3: Pfkfb3 (170768); fructose-2,6-bisphosphatase: Tigar (319801); 6-phosphofructo-2-kinase / fructose-2,6-biphosphatase 1: Pfkfb1 (18639); 6-phosphofructo-2-kinase / fructose-2,6-biphosphatase 2: Pfkfb2 (18640); 6-phosphofructo-2-kinase / fructose-2,6-biphosphatase 4: Pfkfb4 (270198).
D-Fructose => D-Fructose 1-phosphate. ATP + D-Fructose <=> ADP + D-Fructose 1-phosphate (R00866, EC 2.7.1.3). Catalysed by ketohexokinase: Khk (16548).
D-Fructose 1-phosphate <=> Glycerone phosphate + D-Glyceraldehyde (R02568, EC 4.1.2.13). Catalysed by fructose-bisphosphate aldolase, class I: Aldoa, Aldoc, Aldob, Aldoart1, Aldoart2.
D-Glyceraldehyde => D-Glyceraldehyde 3-phosphate. ATP + D-Glyceraldehyde <=> ADP + D-Glyceraldehyde 3-phosphate (R01059, EC 2.7.1.28). Catalysed by triose/dihydroxyacetone kinase / FAD-AMP lyase (cyclizing): Tkfc (225913).
beta-D-Fructose 2,6-bisphosphate => beta-D-Fructose 6-phosphate. beta-D-Fructose 2,6-bisphosphate + H2O <=> beta-D-Fructose 6-phosphate + Orthophosphate (R02731, EC 3.1.3.46). Catalysed by 6-phosphofructo-2-kinase / fructose-2,6-biphosphatase 3: Pfkfb3; fructose-2,6-bisphosphatase: Tigar.
D-Sorbitol <=> D-Fructose. D-Sorbitol + NAD+ <=> D-Fructose + NADH + H+ (R00875, EC 1.1.1.14). Catalysed by L-iditol 2-dehydrogenase: Sord (20322).
D-Sorbitol <=> alpha-D-Glucose. D-Sorbitol + NADP+ <=> alpha-D-Glucose + NADPH + H+ (R01787, EC 1.1.1.21). Catalysed by aldehyde reductase: Akr1b1 (11677), Akr1b7 (11997), Akr1b8 (14187), Akr1b10 (67861).
L-Fucose => L-Fucose 1-phosphate. ATP + L-Fucose <=> ADP + L-Fucose 1-phosphate (R03161, EC 2.7.1.52). Catalysed by fucokinase: Fcsk (234730).
L-Fucose 1-phosphate <=> GDP-L-fucose. GTP + L-Fucose 1-phosphate <=> Diphosphate + GDP-L-fucose (R01951, EC 2.7.7.30). Catalysed by fucose-1-phosphate guanylyltransferase: Fpgt (75540).
L-Fucose => L-Fucono-1,5-lactone. L-Fucose + NAD+ <=> L-Fucono-1,5-lactone + NADH + H+ (R08926, EC 1.1.1.122). Catalysed by D-threo-aldose 1-dehydrogenase: Hsd17b14 (66065).
alpha-L-Fucopyranose <=> beta-L-Fucopyranose (R10764, EC 5.1.3.29). Catalysed by L-fucose mutarotase: Fuom (69064).

## Modules complete in this genome
GDP-L-Fuc biosynthesis, GDP-Man => GDP-L-Fuc (M01016)
GDP-Man biosynthesis, Man => GDP-Man (M01015)
GDP-Man biosynthesis, Fru-6P => GDP-Man (M01000)
